Clusters of the STRING functional association network
Organism: Eubacterium ramulus

Mixed, incl. NADH:flavin oxidoreductase / NADH oxidase family, and Nicotinamide nucleotide biosynthetic process: ppnK, prs, cobB_1, CUM87342.1, CUN06052.1, CUN25748.1, nadE
Glutamate-ammonia ligase activity, and Glutamate metabolic process: gdhA, gltB, gltD_2, glnA_1, glnA_2
Mixed, incl. Fatty acid biosynthetic process, and Biotin metabolism: acpP_1, cfiB, CUM75198.1, lysA_1, tycA, CUM75251.1, dltB, ydfG, accD, accC_1, fabZ, accB_1, fabF, fabG_1, fabD, fabK, acpP_2, CUM82154.1, ytpA_1, accC_2, accB_2, CUM89162.1, CUM89180.1, gcdC, gcdB, CUM89238.1, gltD_4, sfp, gno_2, birA, lgrD, CUN18251.1, lip2, CUN23783.1, CUN23792.1, fabH
Fatty acid biosynthesis, and Ligase activity, forming carbon-carbon bonds: cfiB, ydfG, accD, accC_1, fabZ, accB_1, fabF, fabG_1, fabD, fabK, acpP_2, CUM82154.1, accC_2, accB_2, CUM89162.1, CUM89180.1, gcdC, gcdB, CUM89238.1, sfp, gno_2, birA, fabH
Fatty acid biosynthesis, and Monooxygenase activity: ydfG, accD, accC_1, fabZ, accB_1, fabF, fabG_1, fabD, fabK, acpP_2, CUM82154.1, accC_2, accB_2, sfp, gno_2, fabH
Fatty acid metabolism: accD, accC_1, fabZ, accB_1, fabF, fabG_1, fabD, accC_2, accB_2, fabH
Fatty acid synthase activity: fabZ, fabF, fabG_1, fabD, fabH
Sodium, and Carboxyl transferase domain: CUM89162.1, CUM89180.1, gcdC, gcdB, CUM89238.1
Mixed, incl. Phosphopantetheine, and AMP-binding enzyme: acpP_1, CUM75198.1, lysA_1, tycA, CUM75251.1, dltB, ytpA_1, gltD_4, lgrD, CUN18251.1, lip2, CUN23783.1, CUN23792.1
Phosphopantetheine attachment site, and Alpha/beta hydrolase fold: acpP_1, ytpA_1, gltD_4, lgrD, CUN18251.1
Large ribosomal subunit, and tRNA-binding: rplE, rplN, rpmC, rplP, rplB
Mixed, incl. AMP-binding enzyme, and SGNH hydrolase superfamily: CUM75198.1, lysA_1, tycA, CUM75251.1, dltB
Butyrate metabolic process, and Electron transfer flavoprotein domain: ackA, atoD, ctfB_1, echA8, pta_1, buk2_1, fadB2_2, buk2_2, fadB2_3, thlA, etfB_1, etfA_1, CUN20188.1, etfA_2, etfB_2, CUN20450.1, CUN20458.1, CUN21978.1, etfB_3, etfA_3, etfA_4, pta_2
Electron transfer flavoprotein domain, and Glycolate oxidase complex: etfB_1, etfA_1, CUN20188.1, etfA_2, etfB_2, CUN20450.1, CUN20458.1, CUN21978.1, etfB_3, etfA_3, etfA_4
Electron transfer flavoprotein FAD-binding domain, and Glycolate oxidase complex: etfA_2, etfB_2, CUN20450.1, CUN20458.1, etfA_4
Acetokinase family, and Phosphate acetyl/butyryltransferase: ackA, atoD, ctfB_1, pta_1, buk2_1, buk2_2, pta_2
Mixed, incl. Alpha/Beta hydrolase fold, and Toluene degradation: yecD, proC, CUM93469.1, cbh, fac-dex, CUN23522.1, CUN23713.1, CUN23723.1, CUN23733.1, CUN23743.1, CUN26859.1, CUN26867.1, rebM
Mixed, incl. Uracil metabolic process, and Alpha/beta hydrolase family: yecD, proC, CUM93469.1, cbh, fac-dex, CUN23522.1
Mixed, incl. Transporter associated domain, and mRNA interferase PemK-like: pmpR, corC, ndoA_3, ydfH_2, leuA_1, CUN17022.1
Mixed, incl. Sulfur relay system, and Selenocompound metabolism: cdr, pspE, trxA_1, CUM69887.1, CUM69907.1, CUM69925.1, CUM70703.1, selD, CUM70742.1, thiI, iscS, CUM80999.1, wzb, rimN, CUM81349.1, CUM81364.1, csd_1, ygcP, trxB_1, nifS_1, nifS_2, nifU, CUM87009.1, moeZ_2, ttcA_1, immR_1, iscR, mnmA, CUM88476.1, lhgO, trxB_2, CUM89012.1, trxA_2, CUM97965.1, cysNC, cysD, CUN10613.1, CUN10629.1, trxB_3, sir, yfkJ, ltaE_1, sufB, yurY, sufS
Mixed, incl. Cell redox homeostasis, and Selenocompound metabolism: cdr, pspE, trxA_1, CUM80999.1, wzb, rimN, CUM81349.1, CUM81364.1, ygcP, trxB_1, CUM88476.1, lhgO, trxB_2, CUM89012.1, trxA_2, cysNC, cysD, CUN10613.1, CUN10629.1, trxB_3, sir, yfkJ, ltaE_1
Mixed, incl. Large ribosomal subunit rRNA binding, and Large ribosomal subunit: rplO, rplR, rplC, rplJ, rplM
Mixed, incl. Cell redox homeostasis, and Sulfate assimilation: cdr, pspE, trxA_1, CUM80999.1, trxB_1, CUM88476.1, trxA_2, cysNC, cysD, CUN10613.1, CUN10629.1, trxB_3, sir, yfkJ
Sulfate assimilation, and Rhodanese-like domain: cdr, pspE, CUM80999.1, CUM88476.1, cysNC, cysD, sir
Disulfide oxidoreductase activity, and Response to superoxide: trxA_1, trxB_1, trxA_2, CUN10629.1, trxB_3
Mixed, incl. Aromatic amino acid beta-eliminating lyase/threonine aldolase, and FAD dependent oxidoreductase: ygcP, lhgO, trxB_2, CUM89012.1, ltaE_1
Mixed, incl. Sulfur relay system, and Cysteine desulfurase, SufS: CUM69887.1, CUM69907.1, CUM69925.1, CUM70703.1, selD, CUM70742.1, thiI, iscS, csd_1, nifS_1, nifS_2, nifU, CUM87009.1, moeZ_2, ttcA_1, immR_1, iscR, mnmA, CUM97965.1, sufB, yurY, sufS
Sulfur relay system, and Selenocysteine metabolic process: CUM70703.1, selD, CUM70742.1, thiI, iscS, nifS_1, nifS_2, nifU, moeZ_2, ttcA_1, immR_1, iscR, mnmA, CUM97965.1
[2Fe-2S] cluster assembly, and THUMP domain: thiI, iscS, nifS_1, nifS_2, nifU, iscR
Cysteine desulfurase, SufS, and Endonuclease/exonuclease/phosphatase superfamily: csd_1, CUM87009.1, sufB, yurY, sufS
Mixed, incl. Prosthetic group metabolic process, and Hypoxanthine metabolic process: CUM72788.1, CUM72808.1, moaA, mobB, hcrA, hcrC, CUN01952.1, CUN14273.1, CUN14294.1, potA_2, modB, modA, CUN19335.1, moaC, CUN20905.1, mog, CUN24546.1
Prosthetic group metabolic process: moaA, mobB, moaC, CUN20905.1, mog, CUN24546.1
Hypoxanthine metabolic process, and Alkaloid catabolic process: hcrA, hcrC, CUN01952.1, CUN14273.1, CUN14294.1
Organic hydroxy compound biosynthetic process, and ThiF family: tenI, thiH, thiG, moeZ_1, thiS, thiD_1, pdxT, pdxS, gabR_2, ansA, iolC_1, pknK, CUN20210.1, CUN20222.1, thiC, thiW, thiD_2, CUN26543.1, thiE, thiM
Thiamine biosynthetic process, and ThiF family: tenI, thiH, thiG, moeZ_1, thiS, thiC, thiW, thiD_2, CUN26543.1, thiE, thiM
Thiamine diphosphate metabolic process, and ThiF family: tenI, thiH, thiG, moeZ_1, thiS
Vitamin B6 metabolic process, and Ribokinase/fructokinase: thiD_1, pdxT, pdxS, gabR_2, ansA, iolC_1
Mixed, incl. Pentose phosphate pathway, and Phosphotransferase system (PTS): deoC, lvr, CUM77230.1, tal, ptsH_1, pfkA, rpiB, gap, pgk, tpiA, eno, lacC, fruA, ptsH_2, ptsI_1, lacR, rpe, deoB, ptsG, ptsI_2, bglG, CUM93832.1, CUM96781.1, fabG_2, algC, gutB_1, fbp, CUN04940.1, pgi, glmM, ptsH_3, glmS, fba, CUN12579.1, CUN12598.1, glpR, mtlA, gutB_2, purR, glcK, CUN21019.1, pgcA, pfp, tktA, dxs_2, CUN22441.1, fucO, pyk, nagA, nagB, tdh, mlc, gutB_3, uidB, iolC_3
Mixed, incl. Pentose phosphate pathway, and Phosphotransferase system (PTS): deoC, lvr, CUM77230.1, tal, ptsH_1, pfkA, rpiB, gap, pgk, tpiA, eno, lacC, fruA, ptsH_2, ptsI_1, lacR, rpe, deoB, ptsG, ptsI_2, bglG, CUM93832.1, CUM96781.1, fabG_2, algC, fbp, CUN04940.1, pgi, glmM, ptsH_3, glmS, fba, CUN12579.1, CUN12598.1, glpR, mtlA, purR, glcK, pgcA, pfp, tktA, dxs_2, pyk, nagA, nagB, mlc
Pentose phosphate pathway, and Phosphotransferase system (PTS): deoC, lvr, CUM77230.1, tal, ptsH_1, pfkA, rpiB, gap, pgk, tpiA, eno, lacC, fruA, ptsH_2, ptsI_1, lacR, rpe, deoB, ptsG, ptsI_2, bglG, CUM96781.1, fabG_2, algC, fbp, CUN04940.1, pgi, ptsH_3, fba, CUN12579.1, CUN12598.1, glpR, mtlA, purR, glcK, pgcA, pfp, tktA, dxs_2, pyk, mlc
